MapMan bin: Protein homeostasis > ubiquitin-proteasome system > ubiquitin-fold protein conjugation > Cullin-based ubiquitylation complexes > SKP1-CUL1-FBX (SCF) E3 ubiquitin ligase complexes > F-BOX substrate adaptor activities
Species: Quercus lobata
Database: MapMan bin assignment (PLAZA 5.0)
Identifier: 19.2.2.8.1.4
Parent bin: Protein homeostasis > ubiquitin-proteasome system > ubiquitin-fold protein conjugation > Cullin-based ubiquitylation complexes > SKP1-CUL1-FBX (SCF) E3 ubiquitin ligase complexes
Child terms with annotated genes: Protein homeostasis > ubiquitin-proteasome system > ubiquitin-fold protein conjugation > Cullin-based ubiquitylation complexes > SKP1-CUL1-FBX (SCF) E3 ubiquitin ligase complexes > F-BOX substrate adaptor activities > substrate adaptor (UFO) (1); Protein homeostasis > ubiquitin-proteasome system > ubiquitin-fold protein conjugation > Cullin-based ubiquitylation complexes > SKP1-CUL1-FBX (SCF) E3 ubiquitin ligase complexes > F-BOX substrate adaptor activities > substrate adaptor (EDL) (2); Protein homeostasis > ubiquitin-proteasome system > ubiquitin-fold protein conjugation > Cullin-based ubiquitylation complexes > SKP1-CUL1-FBX (SCF) E3 ubiquitin ligase complexes > F-BOX substrate adaptor activities > substrate adaptor (FBX) (159); Protein homeostasis > ubiquitin-proteasome system > ubiquitin-fold protein conjugation > Cullin-based ubiquitylation complexes > SKP1-CUL1-FBX (SCF) E3 ubiquitin ligase complexes > F-BOX substrate adaptor activities > substrate adaptor (RAE-like) (3)

Protein homeostasis > ubiquitin-proteasome system > ubiquitin-fold protein conjugation > Cullin-based ubiquitylation complexes > SKP1-CUL1-FBX (SCF) E3 ubiquitin ligase complexes > F-BOX substrate adaptor activities > substrate adaptor (UFO) (1):
- UFO (F-box family protein)

Protein homeostasis > ubiquitin-proteasome system > ubiquitin-fold protein conjugation > Cullin-based ubiquitylation complexes > SKP1-CUL1-FBX (SCF) E3 ubiquitin ligase complexes > F-BOX substrate adaptor activities > substrate adaptor (EDL) (2):
QL12p022505, LOC115975575

Protein homeostasis > ubiquitin-proteasome system > ubiquitin-fold protein conjugation > Cullin-based ubiquitylation complexes > SKP1-CUL1-FBX (SCF) E3 ubiquitin ligase complexes > F-BOX substrate adaptor activities > substrate adaptor (FBX) (159):
FBL17, FBP7, FBS4, FBW2, HWS, LOC115951212, LOC115951330, LOC115951347, LOC115952613, LOC115952899, LOC115952962, LOC115953432, LOC115953697, LOC115954013, LOC115954316, LOC115954523, LOC115954670, LOC115954998, LOC115955579, LOC115955643, LOC115955855, LOC115956104, LOC115956328, LOC115956419, LOC115957563,
LOC115958502, LOC115959436, LOC115960110, LOC115960244, LOC115960358, LOC115960360, LOC115960361, LOC115960452, LOC115960859, LOC115962158, LOC115962446, LOC115963896, LOC115963897, LOC115965710, LOC115965971, LOC115966655, LOC115967076, LOC115967428, LOC115967769, LOC115967807, LOC115967901, LOC115968099, LOC115968386, LOC115970389, LOC115970390,
LOC115971543, LOC115971660, LOC115971673, LOC115972965, LOC115974137, LOC115975358, LOC115975359, LOC115975965, LOC115976175, LOC115976225, LOC115976306, LOC115977532, LOC115978098, LOC115978692, LOC115979238, LOC115979403, LOC115979538, LOC115979554, LOC115981138, LOC115981239, LOC115981959, LOC115982378, LOC115983183, LOC115983263, LOC115983319,
LOC115983565, LOC115983818, LOC115983883, LOC115984354, LOC115984366, LOC115985104, LOC115985111, LOC115985126, LOC115985127, LOC115985130, LOC115985135, LOC115985280, LOC115985294, LOC115985295, LOC115985297, LOC115986585, LOC115986892, LOC115986978, LOC115987125, LOC115987166, LOC115987175, LOC115987769, LOC115987770, LOC115988165, LOC115988503,
LOC115991621, LOC115991763, LOC115991903, LOC115991983, LOC115992026, LOC115993952, LOC115993957, LOC115995435, QL01p045544, QL02p093703, QL03p015085, QL03p027515, QL03p053036, QL04p019171, QL04p019179, QL04p019425, QL04p019522, QL04p036302, QL04p037119, QL04p044939, QL04p044961, QL04p045359, QL04p045658, QL04p067441, QL04p067556,
QL04p068155, QL05p031307, QL05p047715, QL05p081906, QL06p005776, QL06p022021, QL07p009141, QL07p009225, QL07p009457, QL07p009479, QL07p013622, QL07p013628, QL09p022536, QL09p022606, QL09p034368, QL10p050755, QL10p051055, QL11p045818, QL11p050323, QL11p050453, QL11p051861, QL11p051870, QL11p051876, QL11p051903, QL11p053716,
QL11p053745, QL11p053855, QL12p004193, QL12p005934, SKIP1, SKIP16, SKIP4, SKIP5, SKP2B

Protein homeostasis > ubiquitin-proteasome system > ubiquitin-fold protein conjugation > Cullin-based ubiquitylation complexes > SKP1-CUL1-FBX (SCF) E3 ubiquitin ligase complexes > F-BOX substrate adaptor activities > substrate adaptor (RAE-like) (3):
LOC115953292, LOC115980121, QL01p025894
